MapMan bin: Cytoskeleton organisation > microtubular network > microtubule dynamics > microtubule (MT) plus-end-tracking > MT plus-end-tracking protein (GPT)
Species: Manihot esculenta
Database: MapMan bin assignment (MapMan store resource 540)
Identifier: 20.1.5.1.2
Parent bin: Cytoskeleton organisation > microtubular network > microtubule dynamics > microtubule (MT) plus-end-tracking

Genes assigned to this bin (3):
- LOC110621050 (uncharacterized LOC110621050)
- LOC110622377 (mucin-17)
- LOC110624109 (uncharacterized LOC110624109)
